EMBL GEMs Mucilaginibacter polytrichastri RG4 7: Mannan Metabolism
Organism: Mucilaginibacter polytrichastri RG4 7
3 reactions and 1 gene.
The model file names no subsystems; reactions are grouped by the subsystem or pathway that their identifiers have in BiGG, VMH, KEGG or MetaCyc, so a group may be only a fragment of its pathway.

1. Mannase
   H2O + Mannotetraose -> D-Mannose + Mannotriose (beta-1,4)  (cytosol)
   Genes: WP_074491200.1

2. Mannase
   H2O + Mannotriose (beta-1,4) -> D-Mannose + Mannobiose (beta-1,4)  (cytosol)
   Genes: WP_074491200.1

3. Mannase
   H2O + Mannobiose (beta-1,4) -> 2 D-Mannose  (cytosol)
   Genes: WP_074491200.1